Toll Like Receptor 4 (TLR4) Cascade

Organism: Saccharomyces cerevisiae
Source: Reactome R-SCE-166016; GO: toll-like receptor 4 signaling pathway (GO:0034142)

Inferred computationally, by protein orthology, from the curated human pathway; names of forms and residue numbers follow that pathway's proteins.

Part of: Toll-like Receptor Cascades
Contains the pathways:
- MyD88-independent TLR4 cascade
- MyD88:MAL(TIRAP) cascade initiated on plasma membrane

References, PMID: 15596121, 15588429, 15845500

Participating genes (sub-pathways included) (17): ACA1, CST6, GCN4, HOG1, MKK1, MKK2, MSG5, PBS2, PPH21, PPH22, RTS1, SDP1, SKO1, SLT2, STE7, TPD3, YPK3